L-lysine degradation via saccharopine pathway in Comamonas thiooxydans

Class: Amino-acid degradation. Proteins placed by automatic annotation (unreviewed entries).

Sub-pathway: glutaryl-CoA from L-lysine
Step 6 of 6: dihydrolipoyllysine-residue succinyltransferase (EC 2.3.1.61). Genes: P608_16920 (A0A0E3CEL3)
  N(6)-[(R)-dihydrolipoyl]-L-lysyl-[protein] + succinyl-CoA = N(6)-[(R)-S(8)-succinyldihydrolipoyl]-L-lysyl-[protein] + CoA [RHEA:15213]
